PLCG1: predicted functional interactions
Reactome functional interaction network. Organism: Homo sapiens.

- PLCG1 has a predicted functional interaction (classifier score) with AGTR1 (0.90), COPS2 (0.91), COPS3 (0.91), DOK1 (0.88), DOK2 (0.91), EFS (0.90), ERBB3 (0.94), IRS4 (0.91), JAK1 (0.91), KIT (0.94), NFAT5 (0.93), PIK3R1 (0.95), PKN2 (0.89), PLCB3 (0.88), PRKCA (0.90), PTPN11 (0.95), PTPN12 (0.94), PTPN6 (0.91), RGS7 (0.91), RHOA (0.88), ROCK2 (0.89), SH3BP2 (0.91), VIL1 (0.91).